XMP biosynthesis via de novo pathway in Mycolicibacterium psychrotolerans

Class: Purine metabolism. Proteins placed by automatic annotation (unreviewed entries).

Sub-pathway: XMP from IMP
Step 1 of 1: IMP dehydrogenase (EC 1.1.1.205). Genes: guaB (MPSYJ_52280, A0A7I7MJ13)
  IMP + NAD(+) + H2O = XMP + NADH + H(+) [RHEA:11708]
